AGORA2 Fusobacterium nucleatum subsp polymorphum ATCC 10953: Purine catabolism
Organism: Fusobacterium nucleatum subsp polymorphum ATCC 10953
10 reactions and 8 genes.

reaction | equation | compartment | EC | gene rule | PMID
5aizc decarboxylase | 5-amino-1-(5-phospho-D-ribosyl)imidazole-4-carboxylate + H+ -> 5-amino-1-(5-phospho-D-ribosyl)imidazole + CO2 | cytosol | 4.1.1.21 | (FNP_RS05710 and unknown gene) or FNP_RS05710 | -
5-Hydroxyisourate amidohydrolase | 5-Hydroxyisourate + H2O <-> 5-Hydroxy-2-oxo-4-ureido-2,5-dihydro-1H-imidazole-5-carboxylate + H+ | cytosol | - | FNP_RS00530 or AT688_RS09485 | -
Allantoate amidinohydrolase | allantoate + H2O <-> (-)-Ureidoglycolate + Urea | cytosol | 3.5.3.4 | hutG | -
Purine nucleoside:orthophosphate ribosyltransferase | Nebularine + phosphate <-> Purine + alpha-D-Ribose 1-phosphate | cytosol | - | deoD | -
Purine-Nucleoside Phosphorylase (Guanosine) | Guanosine + phosphate <-> Guanine + alpha-D-Ribose 1-phosphate | cytosol | 2.4.2.1, 2.4.2.15 | FNP_RS01895 or deoD or nadC | -
Purine-Nucleoside Phosphorylase (Deoxyguanosine) | Deoxyguanosine + phosphate <-> 2-Deoxy-D-ribose 1-phosphate + Guanine | cytosol | 2.4.2.1, 2.4.2.4 | FNP_RS01895 or deoD | -
Purine-Nucleoside Phosphorylase (Deoxyadenosine) | 2-deoxyadenosine + phosphate <-> 2-Deoxy-D-ribose 1-phosphate + Adenine | cytosol | 2.4.2.1 | FNP_RS01895 or deoD | -
Purine-Nucleoside Phosphorylase (Deoxyinosine) | Deoxyinosine + phosphate <-> 2-Deoxy-D-ribose 1-phosphate + Hypoxanthine | cytosol | 2.4.2.1, 2.4.2.4 | FNP_RS01895 or deoD | -
Purine-Nucleoside Phosphorylase (Inosine) | Inosine + phosphate <-> Hypoxanthine + alpha-D-Ribose 1-phosphate | cytosol | 2.4.2.1, 2.4.2.15 | FNP_RS01895 or deoD or nadC | -
Xanthine phosphoribosyltransferase, reversible | Diphosphate + Xanthosine 5-phosphate <-> 5-Phospho-alpha-D-ribose 1-diphosphate + Xanthine | cytosol | 2.4.2.22, 2.4.2.8 | FNP_RS08115 | -